Pathway: Citrate cycle (TCA cycle) - Beta proteobacterium CB
KEGG pathway bprc00020
Organism: Beta proteobacterium CB (Prokaryotes > Bacteria > Betaproteobacteria > unclassified Betaproteobacteria)
Projected from a reference pathway through KEGG orthologs, so not all of it need apply to this organism.
Only part of this genome's gene assignments is listed here.
Class: Metabolism > Carbohydrate metabolism

The citrate cycle (TCA cycle, Krebs cycle) is an important aerobic pathway for the final steps of the oxidation of carbohydrates and fatty acids. The cycle starts with acetyl-CoA, the activated form of acetate, derived from glycolysis and pyruvate oxidation for carbohydrates and from beta oxidation of fatty acids. The two-carbon acetyl group in acetyl-CoA is transferred to the four-carbon compound of oxaloacetate to form the six-carbon compound of citrate. In a series of reactions two carbons in citrate are oxidized to CO2 and the reaction pathway supplies NADH for use in the oxidative phosphorylation and other metabolic processes. The pathway also supplies important precursor metabolites including 2-oxoglutarate. At the end of the cycle the remaining four-carbon part is transformed back to oxaloacetate. According to the genome sequence data, many organisms seem to lack genes for the full cycle, but contain genes for specific segments.

Citrate cycle (TCA cycle, Krebs cycle) (module M00009, complete in this genome):
(1) Acetyl-CoA + Oxaloacetate <=> Citrate. Citrate + CoA <=> Acetyl-CoA + H2O + Oxaloacetate (R00351, EC 2.3.3.1). Catalysed by citrate synthase: gltA (D521_1007).
(2) Citrate <=> Isocitrate. Citrate <=> cis-Aconitate + H2O (R01325, EC 4.2.1.3). Catalysed by aconitate hydratase 2 / 2-methylisocitrate dehydratase: D521_0939. Then: Isocitrate <=> cis-Aconitate + H2O (R01900, EC 4.2.1.3). Catalysed by aconitate hydratase 2 / 2-methylisocitrate dehydratase: D521_0939. Alternatively: Citrate <=> Isocitrate (R01324, EC 4.2.1.3). Catalysed by aconitate hydratase 2 / 2-methylisocitrate dehydratase: D521_0939.
(3) Isocitrate => 2-Oxoglutarate. Isocitrate + NADP+ <=> Oxalosuccinate + NADPH + H+ (R01899, EC 1.1.1.42). Catalysed by isocitrate dehydrogenase: D521_0370. Then: Oxalosuccinate <=> 2-Oxoglutarate + CO2 (R00268, EC 1.1.1.42). Catalysed by isocitrate dehydrogenase: D521_0370. Alternatively: Isocitrate + NADP+ <=> 2-Oxoglutarate + CO2 + NADPH + H+ (R00267, EC 1.1.1.42). Catalysed by isocitrate dehydrogenase: D521_0370.
(4) 2-Oxoglutarate + Enzyme N6-(lipoyl)lysine => [Dihydrolipoyllysine-residue succinyltransferase] S-succinyldihydrolipoyllysine. 2-Oxoglutarate + Thiamin diphosphate <=> 3-Carboxy-1-hydroxypropyl-ThPP + CO2 (R00621, EC 1.2.4.2). Catalysed by 2-oxoglutarate dehydrogenase E1 component: sucA (D521_0846). Then: 3-Carboxy-1-hydroxypropyl-ThPP + Enzyme N6-(lipoyl)lysine <=> [Dihydrolipoyllysine-residue succinyltransferase] S-succinyldihydrolipoyllysine + Thiamin diphosphate (R03316, EC 1.2.4.2). Catalysed by 2-oxoglutarate dehydrogenase E1 component: sucA. Alternatively: 2-Oxoglutarate + Enzyme N6-(lipoyl)lysine <=> [Dihydrolipoyllysine-residue succinyltransferase] S-succinyldihydrolipoyllysine + CO2 (R01700, EC 1.2.4.2). Catalysed by 2-oxoglutarate dehydrogenase E1 component: sucA.
(5) [Dihydrolipoyllysine-residue succinyltransferase] S-succinyldihydrolipoyllysine <=> Succinyl-CoA + Enzyme N6-(dihydrolipoyl)lysine. Succinyl-CoA + Enzyme N6-(dihydrolipoyl)lysine <=> CoA + [Dihydrolipoyllysine-residue succinyltransferase] S-succinyldihydrolipoyllysine (R02570, EC 2.3.1.61). Catalysed by 2-oxoglutarate dehydrogenase E2 component (dihydrolipoamide succinyltransferase): D521_0847.
(6) Enzyme N6-(dihydrolipoyl)lysine <=> Enzyme N6-(lipoyl)lysine. Enzyme N6-(dihydrolipoyl)lysine + NAD+ <=> Enzyme N6-(lipoyl)lysine + NADH + H+ (R07618, EC 1.8.1.4). Catalysed by dihydrolipoyl dehydrogenase: D521_0848, D521_1034.
(7) Succinyl-CoA <=> Succinate. ATP + Succinate + CoA <=> ADP + Orthophosphate + Succinyl-CoA (R00405, EC 6.2.1.5). Catalysed by succinyl-CoA synthetase alpha subunit: D521_1827; succinyl-CoA synthetase beta subunit: sucC (D521_1828).
(8) Succinate <=> Fumarate. Quinone + Succinate <=> Hydroquinone + Fumarate (R02164, EC 1.3.5.1). Catalysed by succinate dehydrogenase flavoprotein subunit: D521_1010; succinate dehydrogenase iron-sulfur subunit: D521_1009; succinate dehydrogenase cytochrome b subunit: D521_1012; succinate dehydrogenase membrane anchor subunit: D521_1011; succinate dehydrogenase flavoprotein subunit: D521_1336; succinate dehydrogenase iron-sulfur subunit: frdB (D521_1341); succinate dehydrogenase subunit C: D521_1340; succinate dehydrogenase subunit D: D521_1339.
(9) Fumarate <=> (S)-Malate. (S)-Malate <=> Fumarate + H2O (R01082, EC 4.2.1.2). Catalysed by fumarate hydratase, class I: D521_0688; fumarate hydratase subunit alpha: ttdA (D521_1338).
(10) (S)-Malate <=> Oxaloacetate. (S)-Malate + NAD+ <=> Oxaloacetate + NADH + H+ (R00342, EC 1.1.1.37). Catalysed by malate dehydrogenase: D521_1014.

Pyruvate oxidation, pyruvate => acetyl-CoA (module M00307, complete in this genome):
(1) Pyruvate + Thiamin diphosphate => 2-(alpha-Hydroxyethyl)thiamine diphosphate. Pyruvate + Thiamin diphosphate <=> 2-(alpha-Hydroxyethyl)thiamine diphosphate + CO2 (R00014, EC 1.2.4.1). Catalysed by pyruvate dehydrogenase E1 component: aceE (D521_1036).
(2) 2-(alpha-Hydroxyethyl)thiamine diphosphate + Enzyme N6-(lipoyl)lysine <=> [Dihydrolipoyllysine-residue acetyltransferase] S-acetyldihydrolipoyllysine + Thiamin diphosphate (R03270, EC 1.2.4.1). Catalysed by pyruvate dehydrogenase E1 component: aceE.
(3) [Dihydrolipoyllysine-residue acetyltransferase] S-acetyldihydrolipoyllysine <=> Acetyl-CoA + Enzyme N6-(dihydrolipoyl)lysine. Acetyl-CoA + Enzyme N6-(dihydrolipoyl)lysine <=> CoA + [Dihydrolipoyllysine-residue acetyltransferase] S-acetyldihydrolipoyllysine (R02569, EC 2.3.1.12). Catalysed by pyruvate dehydrogenase E2 component (dihydrolipoyllysine-residue acetyltransferase): D521_1035.
Alternative to steps 1-3: Pyruvate => Acetyl-CoA. Pyruvate + CoA + NAD+ <=> Acetyl-CoA + CO2 + NADH + H+ (R00209, EC 1.2.1.104). Catalysed by pyruvate dehydrogenase E1 component: aceE; dihydrolipoyl dehydrogenase: D521_0848, D521_1034; pyruvate dehydrogenase E2 component (dihydrolipoyllysine-residue acetyltransferase): D521_1035.
(4) Enzyme N6-(dihydrolipoyl)lysine <=> Enzyme N6-(lipoyl)lysine. Reaction R07618 (D521_0848, D521_1034), as in step 6 of module M00009.

Further reactions:
Oxaloacetate => Phosphoenolpyruvate. GTP + Oxaloacetate <=> GDP + Phosphoenolpyruvate + CO2 (R00431, EC 4.1.1.32). Catalysed by phosphoenolpyruvate carboxykinase (GTP): D521_2114.
Oxaloacetate => Phosphoenolpyruvate. ITP + Oxaloacetate <=> IDP + Phosphoenolpyruvate + CO2 (R00726, EC 4.1.1.32). Catalysed by phosphoenolpyruvate carboxykinase (GTP): D521_2114.

Modules complete in this genome:
Citrate cycle, first carbon oxidation, oxaloacetate => 2-oxoglutarate (M00010)
Citrate cycle, second carbon oxidation, 2-oxoglutarate => oxaloacetate (M00011)
Gluconeogenesis, oxaloacetate => fructose-6P (M00003)
Citrate cycle (TCA cycle, Krebs cycle) (M00009)
Pyruvate oxidation, pyruvate => acetyl-CoA (M00307)
